Hydrolases: glycosylases (EC 3.2) in the metabolic network seed_Seed220668_1 of Lactiplantibacillus plantarum (strain ATCC BAA-793 / NCIMB 8826 / WCFS1) (Lactobacillus plantarum)

- Arbutin 6-phosphate glucohydrolase (rxn03481): beta-D-glucose 6-phosphate + hydroquinone <=> arbutin 6-phosphate + H2O [cytoplasm]. Genes: peg.764 or peg.1159 or (peg.2289 and peg.2290) or peg.2465 or peg.2566 or peg.2853 or (peg.2865 and peg.2866) or peg.368. EC 3.2.1.86
- Salicin 6-phosphate glucohydrolase (rxn03482): beta-D-glucose 6-phosphate + salicyl alcohol <=> salicin-6-phosphate + H2O [cytoplasm]. Genes: peg.764 or peg.1159 or (peg.2289 and peg.2290) or peg.2465 or peg.2566 or peg.2853 or (peg.2865 and peg.2866) or peg.368. EC 3.2.1.86
- Lactose galactohydrolase (rxn00816): D-galactose + D-glucose <=> alpha-lactose + H2O [cytoplasm]. Genes: peg.2812 or (peg.2825 and peg.2826). EC 3.2.1.108, 3.2.1.23
- R03634 (rxn02596): D-galactose + raffinose <=> stachyose + H2O [cytoplasm]. Genes: peg.2827. EC 3.2.1.22
- Isomaltose 6-alpha-D-glucanohydrolase (rxn01259): 2 D-glucose <=> isomaltose + H2O [cytoplasm]. Genes: peg.140 or peg.154 or peg.2956. EC 3.2.1.10
- R05549 (rxn03838): D-galactose + melibiose <=> (2R,3R,4S,5S,6R)-6-[[(2S,3R,4S,5R,6R)-3,4,5-Trihydroxy-6-[[(2S,3R,4S,5R,6R)-3,4,5-trihydroxy-6-(hydroxymethyl)oxan-2-yl]oxymethyl]oxan-2-yl]oxymethyl]oxane-2,3,4,5-tetrol + H2O [cytoplasm]. Genes: peg.2827. EC 3.2.1.22
- Raffinose galactohydrolase (rxn00818): D-galactose + sucrose <=> raffinose + H2O [cytoplasm]. Genes: peg.2827. EC 3.2.1.22
- Raffinose fructohydrolase (rxn01737): raffinose + H2O <=> D-fructose + melibiose [cytoplasm]. Genes: peg.152. EC 3.2.1.26
- sucrose glucohydrolase (rxn00575): D-glucose + D-fructose <=> sucrose + H2O [cytoplasm]. Genes: peg.140 or peg.154 or peg.2956. EC 3.2.1.10, 3.2.1.20, 3.2.1.26, 3.2.1.48
- cellobiose glucohydrolase (rxn00222): 2 D-glucose <=> D-cellobiose + H2O [cytoplasm]. Genes: peg.2566 or peg.2853 or peg.2957 or peg.2866. EC 3.2.1.21
- beta-glucosidase (methyl-alpha-D-glucoside) (rxn09978): D-glucose + methanol <=> methyl alpha-D-glucopyranoside + H2O [cytoplasm]. Genes: peg.2566 or peg.2853 or peg.2957 or peg.2866. EC 3.2.1.21
- S-Adenosyl-L-homocysteine homocysteinylribohydrolase (rxn00143): S-adenosyl-L-homocysteine + H2O <=> S-(5-deoxy-D-ribos-5-yl)-L-homocysteine + adenine [cytoplasm]. Genes: peg.1814. EC 3.2.2.9
- Sucrose 6-phosphate fructohydrolase (rxn02760): D-glucose 6-phosphate + D-fructose <=> sucrose 6(F)-phosphate + H2O [cytoplasm]. Genes: peg.152. EC 3.2.1.26
- 6-phospho-beta-glucosidase (rxn09992): D-glucose 6-phosphate + salicyl alcohol <=> salicin-6-phosphate + H2O [cytoplasm]. Genes: peg.764 or peg.1159 or (peg.2289 and peg.2290) or peg.2465 or peg.2566 or peg.2853 or (peg.2865 and peg.2866) or peg.368. EC 3.2.1.86
- Arbutin 6-phosphate glucohydrolase (rxn08025): D-glucose 6-phosphate + hydroquinone <=> arbutin 6-phosphate + H2O [cytoplasm]. Genes: peg.764 or peg.1159 or (peg.2289 and peg.2290) or peg.2465 or peg.2566 or peg.2853 or (peg.2865 and peg.2866) or peg.368. EC 3.2.1.86
- Methylthioadenosine methylthioribohydrolase (rxn01021): S-methyl-5'-thioadenosine + H2O <=> adenine + 5-(methylsulfanyl)-D-ribose [cytoplasm]. Genes: peg.1814. EC 3.2.2.9
- 6-phospho-beta-D-glucosyl-(1->4)-D-glucose 6-phosphoglucohydrolase (rxn00608): D-glucose 6-phosphate + D-glucose + 2 H(+) <=> 6-phospho-beta-D-glucosyl-(1->4)-beta-D-glucose + H2O [cytoplasm]. Genes: peg.764 or peg.1159 or (peg.2289 and peg.2290) or peg.2465 or peg.2566 or peg.2853 or (peg.2865 and peg.2866) or peg.368. EC 3.2.1.86
- Guanosine ribohydrolase (rxn01226): guanosine + H2O <=> D-ribose + guanine [cytoplasm]. Genes: peg.304 or peg.2946 or peg.2145. EC 3.2.2.1, 3.2.2.8
- Inosine ribohydrolase (rxn01299): inosine + H2O <=> D-ribose + hypoxanthine [cytoplasm]. Genes: peg.304 or peg.2946 or peg.2145. EC 3.2.2.1, 3.2.2.2, 3.2.2.8
- Maltodextrin glucosidase (maltoheptaose) (rxn08936): alpha-maltoheptaose + H2O <=> alpha-maltohexaose + D-glucose [cytoplasm]. Genes: peg.140 or peg.154 or peg.2956. EC 3.2.1.20
- cellobiose glucohydrolase (rxn00020): 2 beta-D-glucose <=> D-cellobiose + H2O [cytoplasm]. Genes: peg.2566 or peg.2853 or peg.2957 or peg.2866. EC 3.2.1.21
- maltose glucohydrolase (rxn00022): 2 D-glucose <=> D-maltose + H2O [cytoplasm]. Genes: peg.140 or peg.154 or peg.157 or peg.2872 or peg.2956. EC 3.2.1.20
- melibiose galactohydrolase (rxn00817): D-galactose + D-glucose <=> melibiose + H2O [cytoplasm]. Genes: peg.2827. EC 3.2.1.22, 3.2.1.20
- Maltodextrin glucosidase (maltotriose) (rxn05746): D-glucose + D-maltose <=> alpha-maltotriose + H2O [cytoplasm]. Genes: peg.140 or peg.154 or peg.2956. EC 3.2.1.20
- Maltodextrin glucosidase (maltopentaose) (rxn08934): alpha-maltopentaose + H2O <=> D-glucose + alpha-maltotetraose [cytoplasm]. Genes: peg.140 or peg.154 or peg.2956. EC 3.2.1.20
- Maltodextrin glucosidase (maltohexaose) (rxn08935): alpha-maltopentaose + D-glucose <=> alpha-maltohexaose + H2O [cytoplasm]. Genes: peg.140 or peg.154 or peg.2956. EC 3.2.1.20
- Xanthosine ribohydrolase (rxn01545): xanthosine + H2O <=> D-ribose + xanthine [cytoplasm]. Genes: peg.304 or peg.2946 or peg.2145. EC 3.2.2.1, 3.2.2.8
- Adenosine ribohydrolase (rxn00927): adenosine + H2O <=> D-ribose + adenine [cytoplasm]. Genes: peg.304 or peg.2946 or peg.2145. EC 3.2.2.1, 3.2.2.7, 3.2.2.8
- alpha,alpha-Trehalose-6-phosphate phosphoglucohydrolase (rxn00606): D-glucose 6-phosphate + D-glucose <=> alpha,alpha-trehalose 6-phosphate + H2O [cytoplasm]. Genes: peg.215. EC 3.2.1.93
- beta-glucosidase (rxn09979): Beta Methylglucoside + H2O <=> D-glucose + methanol [cytoplasm]. Genes: peg.2566 or peg.2853 or peg.2957 or peg.2866. EC 3.2.1.21
